# LOC105035080 targets

Organism: Elaeis guineensis
Source: PlantRegMap
Method: promoter scan with the factor's binding motif, no further support

Genes with the motif in their promoter (458):
LOC105032001, LOC105032052, LOC105032084, LOC105032232, LOC105032250, LOC105032253, LOC105032260, LOC105032359, LOC105032413, LOC105032438, LOC105032461, LOC105032529, LOC105032542, LOC105032580, LOC105032593, LOC105032809, LOC105032835, LOC105032842, LOC105032915, LOC105032962, LOC105033002, LOC105033014, LOC105033113, LOC105033116, LOC105033174,
LOC105033297, LOC105033335, LOC105033371, LOC105033530, LOC105033536, LOC105033657, LOC105033733, LOC105033788, LOC105033799, LOC105033823, LOC105033832, LOC105033930, LOC105033995, LOC105033998, LOC105034058, LOC105034177, LOC105034246, LOC105034335, LOC105034344, LOC105034366, LOC105034423, LOC105034461, LOC105034483, LOC105034512, LOC105034513,
LOC105034611, LOC105034738, LOC105035118, LOC105035197, LOC105035222, LOC105035381, LOC105035448, LOC105035488, LOC105035666, LOC105035678, LOC105035681, LOC105035705, LOC105035724, LOC105035844, LOC105035855, LOC105035917, LOC105035923, LOC105036003, LOC105036046, LOC105036076, LOC105036114, LOC105036496, LOC105036530, LOC105037073, LOC105037386,
LOC105037429, LOC105037452, LOC105037456, LOC105037471, LOC105037592, LOC105037626, LOC105037643, LOC105037664, LOC105037679, LOC105037724, LOC105037788, LOC105037810, LOC105037981, LOC105038001, LOC105038035, LOC105038071, LOC105038092, LOC105038135, LOC105038265, LOC105038334, LOC105038405, LOC105038463, LOC105038605, LOC105038651, LOC105038808,
LOC105039073, LOC105039176, LOC105039266, LOC105039270, LOC105039368, LOC105039376, LOC105039415, LOC105039530, LOC105039553, LOC105039654, LOC105039686, LOC105039723, LOC105039776, LOC105039786, LOC105039809, LOC105039856, LOC105039878, LOC105039899, LOC105039911, LOC105040253, LOC105040257, LOC105040270, LOC105040297, LOC105040312, LOC105040445,
LOC105040461, LOC105040513, LOC105040524, LOC105040564, LOC105040566, LOC105040618, LOC105040683, LOC105040696, LOC105040697, LOC105040771, LOC105040903, LOC105040910, LOC105040912, LOC105040922, LOC105040993, LOC105041053, LOC105041057, LOC105041067, LOC105041082, LOC105041083, LOC105041120, LOC105041121, LOC105041171, LOC105041268, LOC105041286,
LOC105041319, LOC105041447, LOC105041502, LOC105041518, LOC105041583, LOC105041779, LOC105041790, LOC105041791, LOC105041840, LOC105041866, LOC105041875, LOC105041913, LOC105041972, LOC105042035, LOC105042065, LOC105042099, LOC105042177, LOC105042228, LOC105042248, LOC105042249, LOC105042294, LOC105042312, LOC105042322, LOC105042331, LOC105042681,
LOC105042767, LOC105042787, LOC105042820, LOC105042849, LOC105043012, LOC105043021, LOC105043071, LOC105043120, LOC105043205, LOC105043231, LOC105043360, LOC105043368, LOC105043459, LOC105043460, LOC105043527, LOC105043572, LOC105043699, LOC105043742, LOC105043853, LOC105043967, LOC105043972, LOC105044008, LOC105044260, LOC105044270, LOC105044297,
LOC105044446, LOC105044471, LOC105044501, LOC105044504, LOC105044576, LOC105044603, LOC105044742, LOC105044767, LOC105044791, LOC105044808, LOC105044827, LOC105044885, LOC105044898, LOC105044938, LOC105045140, LOC105045449, LOC105045458, LOC105045461, LOC105045572, LOC105045592, LOC105045654, LOC105045675, LOC105045712, LOC105045753, LOC105045759,
LOC105045765, LOC105045814, LOC105045901, LOC105045906, LOC105045928, LOC105045937, LOC105046003, LOC105046019, LOC105046153, LOC105046331, LOC105046389, LOC105046607, LOC105046610, LOC105046633, LOC105046667, LOC105046681, LOC105046731, LOC105046875, LOC105046908, LOC105047078, LOC105047184, LOC105047265, LOC105047347, LOC105047487, LOC105047508,
LOC105047517, LOC105047586, LOC105047856, LOC105047865, LOC105047876, LOC105047897, LOC105047931, LOC105047965, LOC105048046, LOC105048094, LOC105048114, LOC105048172, LOC105048293, LOC105048379, LOC105048503, LOC105048525, LOC105048675, LOC105048972, LOC105049007, LOC105049168, LOC105049465, LOC105049513, LOC105049515, LOC105049666, LOC105049668,
LOC105049729, LOC105049740, LOC105049836, LOC105049911, LOC105050191, LOC105050273, LOC105050478, LOC105050506, LOC105050517, LOC105050521, LOC105050712, LOC105050758, LOC105050769, LOC105050781, LOC105050917, LOC105050975, LOC105051079, LOC105051252, LOC105051291, LOC105051363, LOC105051565, LOC105051683, LOC105051782, LOC105051822, LOC105051996,
LOC105052046, LOC105052151, LOC105052186, LOC105052197, LOC105052232, LOC105052250, LOC105052337, LOC105052351, LOC105052464, LOC105052576, LOC105052594, LOC105052682, LOC105052693, LOC105052778, LOC105052784, LOC105052812, LOC105052822, LOC105053024, LOC105053032, LOC105053100, LOC105053198, LOC105053200, LOC105053254, LOC105053392, LOC105053445,
LOC105053462, LOC105053559, LOC105053561, LOC105053576, LOC105053687, LOC105053703, LOC105053858, LOC105053934, LOC105053937, LOC105053963, LOC105054029, LOC105054049, LOC105054086, LOC105054119, LOC105054153, LOC105054170, LOC105054194, LOC105054270, LOC105054290, LOC105054350, LOC105054360, LOC105054399, LOC105054469, LOC105054489, LOC105054503,
LOC105054582, LOC105054596, LOC105054604, LOC105054755, LOC105054772, LOC105054787, LOC105054821, LOC105054843, LOC105054849, LOC105054893, LOC105054897, LOC105054928, LOC105054989, LOC105055097, LOC105055141, LOC105055218, LOC105055315, LOC105055319, LOC105055429, LOC105055560, LOC105055697, LOC105055718, LOC105055737, LOC105055745, LOC105055828,
LOC105055874, LOC105056100, LOC105056126, LOC105056175, LOC105056224, LOC105056254, LOC105056322, LOC105056489, LOC105056538, LOC105056555, LOC105056639, LOC105056692, LOC105056832, LOC105056843, LOC105056920, LOC105057028, LOC105057053, LOC105057132, LOC105057186, LOC105057225, LOC105057331, LOC105057332, LOC105057333, LOC105057374, LOC105057395,
LOC105057444, LOC105057605, LOC105057609, LOC105057822, LOC105057829, LOC105058031, LOC105058052, LOC105058125, LOC105058179, LOC105058232, LOC105058388, LOC105058487, LOC105058615, LOC105058618, LOC105058672, LOC105058678, LOC105058754, LOC105058761, LOC105058830, LOC105058920, LOC105058983, LOC105059014, LOC105059026, LOC105059322, LOC105059374,
LOC105059401, LOC105059423, LOC105059643, LOC105059729, LOC105059919, LOC105059922, LOC105059985, LOC105060077, LOC105060300, LOC105060453, LOC105060538, LOC105060634, LOC105060690, LOC105060691, LOC105060791, LOC105061010, LOC105061032, LOC105061093, LOC105061107, LOC105061282, LOC105061474, LOC105061585, rbcL, rps16, TRNAF-GAA,
TRNAG-GCC, TRNAK-CUU, TRNAM-CAU, TRNAP-UGG, TRNAS-CGA, TRNAS-UGA, TRNAV-UAC, ycf4

Product: NAC domain-containing protein 54
